MapMan bin: Protein biosynthesis > organelle translation machineries > mitochondrial ribosome > small subunit proteome > mtRPS17 component
Species: Arabidopsis thaliana
Database: MapMan bin assignment (Mercator4 X4, Ensembl Plants 39)
Identifier: 17.6.1.2.15
Parent bin: Protein biosynthesis > organelle translation machineries > mitochondrial ribosome > small subunit proteome

Genes assigned to this bin (2):
- emb1129 (Nucleic acid-binding, OB-fold-like protein)
- AT3G18880 (Nucleic acid-binding, OB-fold-like protein)
